RNA polymerase in Anaerotruncus colihominis VE303-02

Genome GCF_023008305.1 (Clostridia); 9 of 16 orthologous groups present.

- RpoA, DNA-directed RNA polymerase, alpha subunit/40 kD subunit (COG0202): K5I23_RS07960 (WP_006873257.1, 319 aa)
- RpoB, DNA-directed RNA polymerase, beta subunit/140 kD subunit (COG0085): K5I23_RS11570 (WP_024729917.1, 1251 aa)
- RpoC, DNA-directed RNA polymerase, beta' subunit/160 kD subunit (COG0086): K5I23_RS11575 (WP_082189710.1, 1195 aa)
- RpoD, DNA-directed RNA polymerase, sigma subunit (sigma70/sigma32) (COG0568): K5I23_RS11940 (WP_006876361.1, 361 aa)
- RpoE, DNA-directed RNA polymerase specialized sigma subunit, sigma24 family (COG1595): K5I23_RS01465 (WP_006874195.1, 172 aa), K5I23_RS01915 (WP_024730799.1, 148 aa), K5I23_RS09250 (WP_118013838.1, 136 aa), K5I23_RS09500 (WP_014078529.1, 140 aa), K5I23_RS09605 (WP_024729662.1, 148 aa), K5I23_RS11225 (WP_024729890.1, 145 aa), K5I23_RS12605 (WP_006876144.1, 202 aa), K5I23_RS12705 (WP_024730054.1, 160 aa), K5I23_RS12895 (WP_024730080.1, 150 aa), K5I23_RS14215 (WP_024730238.1, 156 aa), K5I23_RS14400 (WP_006877184.1, 175 aa), K5I23_RS14645 (WP_024730290.1, 183 aa), K5I23_RS15880 (WP_006875214.1, 169 aa)
- RpoN, DNA-directed RNA polymerase specialized sigma subunit, sigma54 homolog (COG1508): K5I23_RS04385 (WP_195556430.1, 447 aa)
- RpoZ, DNA-directed RNA polymerase, subunit K/omega (COG1758): K5I23_RS09695 (WP_242648696.1, 70 aa)
- FliA, DNA-directed RNA polymerase specialized sigma subunit (COG1191): K5I23_RS02635 (WP_007487963.1, 146 aa), K5I23_RS03945 (WP_040342132.1, 102 aa), K5I23_RS11050 (WP_024729864.1, 191 aa), K5I23_RS13590 (WP_140400800.1, 243 aa)
- RPB9, DNA-directed RNA polymerase, subunit M/Transcription elongation factor TFIIS (COG1594): K5I23_RS07485 (WP_024731426.1, 755 aa)
Not found in this genome: RpoE (COG3343), RpoEps (COG5503), RpoF (COG1460), RPB5 (COG2012), RPB7 (COG1095), RPB11 (COG1761), RPC10 (COG1996)
